Ubiquinone and other terpenoid-quinone biosynthesis - Streptococcus pluranimalium
KEGG pathway splr00130
Organism: Streptococcus pluranimalium (Prokaryotes > Bacteria > Bacilli > Streptococcus)
Genes are placed on KEGG's reference pathway by orthology. The organism may not use every step.
Class: Metabolism > Metabolism of cofactors and vitamins

## Reactions
- Phylloquinone => Phylloquinol. Phylloquinone + NADH + H+ <=> Phylloquinol + NAD+ (R03816, EC 1.6.5.2). Catalysed by NAD(P)H dehydrogenase (quinone): C0J00_08750.
- Menaquinone => Menaquinol. Menaquinone + H+ + NADH <=> Menaquinol + NAD+ (R02964, EC 1.6.5.2). Catalysed by NAD(P)H dehydrogenase (quinone): C0J00_08750.

## Other genes on the map
- C0J00_05055: 1,4-dihydroxy-2-naphthoate prenyltransferase
